MapMan bin: Vesicle trafficking > endocytic trafficking > ubiquitylated cargo adaptation > cargo deubiquitination > deubiquitinase (AMSH)
Species: Triticum dicoccoides
Database: MapMan bin assignment (PLAZA 5.0)
Identifier: 22.4.3.2.1
Parent bin: Vesicle trafficking > endocytic trafficking > ubiquitylated cargo adaptation > cargo deubiquitination

Genes assigned to this bin (6):
LOC119275948 LOC119268047 LOC119276457 LOC119286811 LOC119268558 LOC119294905
